Organism: Lonicera japonica
Source: MapMan bin assignment (PLAZA 5.0)

Genes assigned to this bin (3):
- Lj1P1191T47
- Lj4C80T3
- Lj1A828G18

MapMan bin: RNA biosynthesis > transcriptional regulation > bZIP  transcription factor superfamily > transcription factor (DOG)
Identifier: 15.5.4.2
Parent bin: RNA biosynthesis > transcriptional regulation > bZIP  transcription factor superfamily
